Organism: Sorghum bicolor
Source: MapMan bin assignment (PLAZA 5.0)

Catalytic subunit alpha (3):
LOC110431613, LOC8062118, LOC8084441

Subunit beta (4):
- LOC8064171 (SNF1-related protein kinase regulatory subunit beta-1)
- LOC8055914 (SNF1-related protein kinase regulatory subunit beta-1)
- LOC8064002 (SNF1-related protein kinase regulatory subunit beta-3)
- LOC8074475 (SNF1-related protein kinase regulatory subunit beta-1)

Subunit gamma (4):
LOC8058201, LOC8079804, LOC110436331, LOC8078229

Subunit betagamma (2):
LOC110436395 LOC8061380

MapMan bin: Multi-process regulation > SnRK1-kinase regulatory system > SnRK1 protein kinase complex
Identifier: 27.3.1
Parent bin: Multi-process regulation > SnRK1-kinase regulatory system
Child terms with annotated genes: Multi-process regulation > SnRK1-kinase regulatory system > SnRK1 protein kinase complex > catalytic subunit alpha (3); Multi-process regulation > SnRK1-kinase regulatory system > SnRK1 protein kinase complex > regulatory subunit beta (4); Multi-process regulation > SnRK1-kinase regulatory system > SnRK1 protein kinase complex > regulatory subunit gamma (4); Multi-process regulation > SnRK1-kinase regulatory system > SnRK1 protein kinase complex > regulatory subunit betagamma (2)
